Tricarboxylic acid cycle in Mucilaginibacter paludis DSM 18603

Class: Carbohydrate metabolism. Proteins placed by automatic annotation (unreviewed entries).

Sub-pathway: (S)-malate from fumarate
Step 1 of 1: fumarate hydratase (EC 4.2.1.2). Genes: fumC (Mucpa_4972, H1Y915), fumC (Mucpa_3091, H1YEG1)
  (S)-malate = fumarate + H2O [RHEA:12460]

Sub-pathway: oxaloacetate from (S)-malate (quinone route)
Step 1 of 1: malate dehydrogenase (quinone) (EC 1.1.5.4). Genes: mqo (Mucpa_5078, H1YAN6)
  (S)-malate + a quinone = a quinol + oxaloacetate [RHEA:46012]

Sub-pathway: isocitrate from oxaloacetate
Step 1 of 2: citrate synthase (unknown stereospecificity) (EC 2.3.3.16); citrate (Si)-synthase (EC 2.3.3.1). Genes: Mucpa_4676 (H1Y8Z5)
  oxaloacetate + acetyl-CoA + H2O = citrate + CoA + H(+) [RHEA:16845]
Step 2 of 2: aconitate hydratase (EC 4.2.1.3). Genes: Mucpa_5780 (H1Y5S2)
  citrate = D-threo-isocitrate [RHEA:10336]

Sub-pathway: succinate from succinyl-CoA (ligase route)
Step 1 of 1: succinate--CoA ligase (ADP-forming) (EC 6.2.1.5); succinate--CoA ligase (GDP-forming) (EC 6.2.1.4). Genes: sucC (Mucpa_1510, H1Y1W5), sucD (Mucpa_4135, H1Y2P7)
  succinate + ATP + CoA = succinyl-CoA + ADP + phosphate [RHEA:17661]
  GTP + succinate + CoA = succinyl-CoA + GDP + phosphate [RHEA:22120]
